Organism: Reyranella soli. Proteins placed by automatic annotation (unreviewed entries).

Sub-pathway: heme O from protoheme
Step 1 of 1: heme o synthase (EC 2.5.1.141). Genes: ctaB (RSO01_60430, A0A512NIU7)
  heme b + (2E,6E)-farnesyl diphosphate + H2O = Fe(II)-heme o + diphosphate [RHEA:28070]

Pathway: heme O biosynthesis (porphyrin-containing compound metabolism) in Reyranella soli.
